Biotin biosynthesis in Photobacterium halotolerans

Class: Cofactor biosynthesis. Proteins placed by automatic annotation (unreviewed entries).

Sub-pathway: 7,8-diaminononanoate from 8-amino-7-oxononanoate (SAM route)
Step 1 of 1: adenosylmethionine--8-amino-7-oxononanoate transaminase (EC 2.6.1.62). Genes: bioA (KY46_03605, A0A0F5VGN5)
  (8S)-8-amino-7-oxononanoate + S-adenosyl-L-methionine = S-adenosyl-4-methylsulfanyl-2-oxobutanoate + (7R,8S)-7,8-diammoniononanoate [RHEA:16861]

Sub-pathway: biotin from 7,8-diaminononanoate
Step 1 of 2: dethiobiotin synthase (EC 6.3.3.3). Genes: bioD (KY46_03585, A0A0F5VGE3)
  (7R,8S)-7,8-diammoniononanoate + CO2 + ATP = (4R,5S)-dethiobiotin + ADP + phosphate + 3 H(+) [RHEA:15805]
Step 2 of 2: biotin synthase (EC 2.8.1.6). Genes: bioB (KY46_03600, A0A0F5VFI8)
  (4R,5S)-dethiobiotin + (sulfur carrier)-SH + 2 reduced [2Fe-2S]-[ferredoxin] + 2 S-adenosyl-L-methionine = (sulfur carrier)-H + biotin + 2 5'-deoxyadenosine + 2 L-methionine + 2 oxidized [2Fe-2S]-[ferredoxin] [RHEA:22060]

Not placed at a step:
Member: malonyl-[acyl-carrier protein] O-methyltransferase (EC 2.1.1.197). Genes: bioC (KY46_03590, A0A0F5VHC3)
  malonyl-[ACP] + S-adenosyl-L-methionine = malonyl-[ACP] methyl ester + S-adenosyl-L-homocysteine [RHEA:17105]
Member: 8-amino-7-oxononanoate synthase (EC 2.3.1.47). Genes: bioF (KY46_03595, A0A0F5VFR3)
  6-carboxyhexanoyl-[ACP] + L-alanine + H(+) = (8S)-8-amino-7-oxononanoate + holo-[ACP] + CO2 [RHEA:42288]
